Organism: Pseudobacter ginsenosidimutans. Proteins placed by automatic annotation (unreviewed entries).

Sub-pathway: pyridoxal 5'-phosphate from pyridoxine 5'-phosphate
Step 1 of 1: pyridoxal 5'-phosphate synthase (EC 1.4.3.5). Genes: pdxH (EV199_3441, A0A4Q7MRY8)
  pyridoxine 5'-phosphate + O2 = pyridoxal 5'-phosphate + H2O2 [RHEA:15149]
  pyridoxamine 5'-phosphate + O2 + H2O = pyridoxal 5'-phosphate + H2O2 + NH4(+) [RHEA:15817]

Pathway: pyridoxal 5'-phosphate salvage (cofactor metabolism) in Pseudobacter ginsenosidimutans.
